Organism: Vibrio marinisediminis. Proteins placed by automatic annotation (unreviewed entries).

Sub-pathway: CDP-diacylglycerol from sn-glycerol 3-phosphate
Step 1 of 3: glycerol-3-phosphate 1-O-acyltransferase (EC 2.3.1.15). Genes: plsB (H2O73_19105, A0A7W2IVD0)
  sn-glycerol 3-phosphate + an acyl-CoA = a 1-acyl-sn-glycero-3-phosphate + CoA [RHEA:15325]
Step 2 of 3: 1-acylglycerol-3-phosphate O-acyltransferase (EC 2.3.1.51). Genes: H2O73_06905 (A0A7W2FQ48)
  a 1-acyl-sn-glycero-3-phosphate + an acyl-CoA = a 1,2-diacyl-sn-glycero-3-phosphate + CoA [RHEA:19709]
Step 3 of 3: phosphatidate cytidylyltransferase (EC 2.7.7.41). Genes: H2O73_13415 (A0A7W2IU81)
  a 1,2-diacyl-sn-glycero-3-phosphate + CTP + H(+) = a CDP-1,2-diacyl-sn-glycerol + diphosphate [RHEA:16229]

Pathway: CDP-diacylglycerol biosynthesis (phospholipid metabolism) in Vibrio marinisediminis.
